(S)-3-hydroxy-3-methylglutaryl-CoA degradation in Hericium alpestre

Class: Metabolic intermediate metabolism. Proteins placed by automatic annotation (unreviewed entries).

Sub-pathway: acetoacetate from (S)-3-hydroxy-3-methylglutaryl-CoA
Step 1 of 1: hydroxymethylglutaryl-CoA lyase (EC 4.1.3.4). Genes: EWM64_g10082 (A0A4Y9ZKH3), EWM64_g2897 (A0A4Z0A459)
  (3S)-3-hydroxy-3-methylglutaryl-CoA = acetoacetate + acetyl-CoA [RHEA:24404]
